Organism: Punica granatum
Source: MapMan bin assignment (PLAZA 5.0)

Genes assigned to this bin (3):
- PGR031G0820
- PGR031G1216
- PGR142G0049

MapMan bin: Protein biosynthesis > organelle machinery > translation termination > peptide chain release factor (PrfB)
Identifier: 17.7.5.2
Parent bin: Protein biosynthesis > organelle machinery > translation termination
